Organism: Fusarium venenatum. Proteins placed by automatic annotation (unreviewed entries).

Sub-pathway: xanthine from guanine
Step 1 of 1: guanine deaminase (EC 3.5.4.3). Genes: A0A2L2TAP4, A0A2L2TD02
  guanine + H2O + H(+) = xanthine + NH4(+) [RHEA:14665]

Pathway: guanine degradation (purine metabolism) in Fusarium venenatum.
